Organism: Phnomibacter ginsenosidimutans SB-02, genome GCF_009740285.1 (Bacteroidota); 4 of 8 orthologous groups of one pathway present.

- Pgl, 6-phosphogluconolactonase (COG0363; EC 3.1.1.31): GLV81_RS04280 (WP_157477175.1, 247 aa), GLV81_RS07495 (WP_157478225.1, 632 aa)
  6-phospho-D-glucono-1,5-lactone + H2O = 6-phospho-D-gluconate + H(+)
- Rpe, Ribulose-5-phosphate 3-epimerase (COG0036; EC 5.1.3.1): GLV81_RS08565 (WP_157478497.1, 215 aa)
  D-ribulose 5-phosphate = D-xylulose 5-phosphate
- RpiB, Ribose 5-phosphate isomerase B (COG0698; EC 5.3.1.6): GLV81_RS17155 (WP_157479977.1, 149 aa)
  aldehydo-D-ribose 5-phosphate = D-ribulose 5-phosphate
- TalB, Transaldolase (COG0176; EC 2.2.1.2): GLV81_RS08910 (WP_157478554.1, 218 aa)
  D-sedoheptulose 7-phosphate + D-glyceraldehyde 3-phosphate = D-erythrose 4-phosphate + beta-D-fructose 6-phosphate
Not found in this genome: Zwf (COG0364), Gnd (COG0362), RpiA (COG0120), TktA (COG0021)

Pathway or system: Pentose phosphate pathway.
